Peptidoglycan biosynthesis in Arenimonas malthae CC-JY-1

Class: Cell wall biogenesis. Proteins placed by automatic annotation (unreviewed entries).

Member: D-alanine--D-alanine ligase (EC 6.3.2.4). Genes: ddl (N790_02710, A0A091ASX4)
  2 D-alanine + ATP = D-alanyl-D-alanine + ADP + phosphate + H(+) [RHEA:11224]
Member: UDP-N-acetylmuramate dehydrogenase (EC 1.3.1.98). Genes: murB (N790_06975, A0A091BUL8)
  UDP-N-acetyl-alpha-D-muramate + NADP(+) = UDP-N-acetyl-3-O-(1-carboxyvinyl)-alpha-D-glucosamine + NADPH + H(+) [RHEA:12248]
Member: UDP-N-acetylglucosamine 1-carboxyvinyltransferase (EC 2.5.1.7). Genes: murA (N790_08195, A0A091BR28)
  phosphoenolpyruvate + UDP-N-acetyl-alpha-D-glucosamine = UDP-N-acetyl-3-O-(1-carboxyvinyl)-alpha-D-glucosamine + phosphate [RHEA:18681]
Member: UDP-N-acetylmuramate--L-alanine ligase (EC 6.3.2.8). Genes: murC (N790_02715, A0A091AXA6)
  UDP-N-acetyl-alpha-D-muramate + L-alanine + ATP = UDP-N-acetyl-alpha-D-muramoyl-L-alanine + ADP + phosphate + H(+) [RHEA:23372]
Member: UDP-N-acetylmuramoyl-L-alanyl-D-glutamate--2,6-diaminopimelate ligase (EC 6.3.2.13). Genes: murE (N790_02740, A0A091AXB1)
  UDP-N-acetyl-alpha-D-muramoyl-L-alanyl-D-glutamate + meso-2,6-diaminopimelate + ATP = UDP-N-acetyl-alpha-D-muramoyl-L-alanyl-gamma-D-glutamyl-meso-2,6-diaminopimelate + ADP + phosphate + H(+) [RHEA:23676]
Member: peptidoglycan glycosyltransferase (EC 2.4.99.28). Genes: ftsW (N790_02725, A0A091AV48), mrdB (N790_10800, A0A091AX53), mtgA (N790_07035, A0A091B847), N790_15010 (A0A091BFP2), N790_04170 (A0A091BJL8), N790_12900 (A0A091BMN1)
  [GlcNAc-(1->4)-Mur2Ac(oyl-L-Ala-gamma-D-Glu-L-Lys-D-Ala-D-Ala)](n)-di-trans,octa-cis-undecaprenyl diphosphate + beta-D-GlcNAc-(1->4)-Mur2Ac(oyl-L-Ala-gamma-D-Glu-L-Lys-D-Ala-D-Ala)-di-trans,octa-cis-undecaprenyl diphosphate = [GlcNAc-(1->4)-Mur2Ac(oyl-L-Ala-gamma-D-Glu-L-Lys-D-Ala-D-Ala)](n+1)-di-trans,octa-cis-undecaprenyl diphosphate + di-trans,octa-cis-undecaprenyl diphosphate + H(+) [RHEA:23708]
Member: UDP-N-acetylmuramoyl-tripeptide--D-alanyl-D-alanine ligase (EC 6.3.2.10). Genes: murF (N790_02735, A0A091ASX8)
  D-alanyl-D-alanine + UDP-N-acetyl-alpha-D-muramoyl-L-alanyl-gamma-D-glutamyl-meso-2,6-diaminopimelate + ATP = UDP-N-acetyl-alpha-D-muramoyl-L-alanyl-gamma-D-glutamyl-meso-2,6-diaminopimeloyl-D-alanyl-D-alanine + ADP + phosphate + H(+) [RHEA:28374]
Member: phospho-N-acetylmuramoyl-pentapeptide-transferase (EC 2.7.8.13). Genes: mraY (N790_02730, A0A091AVK8)
  UDP-N-acetyl-alpha-D-muramoyl-L-alanyl-gamma-D-glutamyl-meso-2,6-diaminopimeloyl-D-alanyl-D-alanine + di-trans,octa-cis-undecaprenyl phosphate = di-trans,octa-cis-undecaprenyl diphospho-N-acetyl-alpha-D-muramoyl-L-alanyl-D-glutamyl-meso-2,6-diaminopimeloyl-D-alanyl-D-alanine + UMP [RHEA:28386]
Member: undecaprenyldiphospho-muramoylpentapeptide beta-N-acetylglucosaminyltransferase (EC 2.4.1.227). Genes: murG (N790_02720, A0A091BFZ6)
  di-trans,octa-cis-undecaprenyl diphospho-N-acetyl-alpha-D-muramoyl-L-alanyl-D-glutamyl-meso-2,6-diaminopimeloyl-D-alanyl-D-alanine + UDP-N-acetyl-alpha-D-glucosamine = di-trans,octa-cis-undecaprenyl diphospho-[N-acetyl-alpha-D-glucosaminyl-(1->4)]-N-acetyl-alpha-D-muramoyl-L-alanyl-D-glutamyl-meso-2,6-diaminopimeloyl-D-alanyl-D-alanine + UDP + H(+) [RHEA:31227]
Member: UDP-N-acetyl-alpha-D-muramoyl-L-alanyl-L-glutamate epimerase (EC 5.1.1.23). Genes: murL (N790_13545, A0A091BGM9)
  UDP-N-acetyl-alpha-D-muramoyl-L-alanyl-L-glutamate + ATP + H2O = UDP-N-acetyl-alpha-D-muramoyl-L-alanyl-D-glutamate + AMP + diphosphate + H(+) [RHEA:58812]
Member: UDP-N-acetylmuramoyl-L-alanine--L-glutamate ligase (EC 6.3.2.53). Genes: murD2 (N790_13540, A0A091BK41)
  UDP-N-acetyl-alpha-D-muramoyl-L-alanine + L-glutamate + ATP = UDP-N-acetyl-alpha-D-muramoyl-L-alanyl-L-glutamate + ADP + phosphate + H(+) [RHEA:58816]
Other members. Genes: N790_10815 (A0A091AUQ3), murJ (N790_10285, A0A091B2V1), N790_07935 (A0A091B766), ftsI (N790_02745, A0A091BG01)
